CTP biosynthesis via de novo pathway in Kushneria phyllosphaerae

Class: Pyrimidine metabolism. Proteins placed by automatic annotation (unreviewed entries).

Sub-pathway: UDP from UMP (UMPK route)
Step 1 of 1: UMP kinase (EC 2.7.4.22). Genes: pyrH (KSP9073_02205, A0A2R8CMV9)
  UMP + ATP = UDP + ADP [RHEA:24400]

Sub-pathway: CTP from UDP
Step 2 of 2: CTP synthase (glutamine hydrolyzing) (EC 6.3.4.2). Genes: pyrG (KSP9073_01865, A0A2R8CLR6)
  UTP + L-glutamine + ATP + H2O = CTP + L-glutamate + ADP + phosphate + 2 H(+) [RHEA:26426]
  L-glutamine + H2O = L-glutamate + NH4(+) [RHEA:15889]
  UTP + NH4(+) + ATP = CTP + ADP + phosphate + 2 H(+) [RHEA:16597]
